A KEGG organism pathway
Organism: Marinomonas foliarum (Prokaryotes > Bacteria > other Gammaproteobacteria > Marinomonas)
Genes are placed on KEGG's reference pathway by orthology. The organism may not use every step.

[Reactions]
- Chorismate <=> Isochorismate (R01717, EC 5.4.4.2). Catalysed by isochorismate synthase: JSY38_03050.
- Isochorismate => (2S,3S)-2,3-Dihydro-2,3-dihydroxybenzoate. Isochorismate + H2O <=> (2S,3S)-2,3-Dihydro-2,3-dihydroxybenzoate + Pyruvate (R03037, EC 3.3.2.1). Catalysed by bifunctional isochorismate lyase / aryl carrier protein: JSY38_03040.
- (2S,3S)-2,3-Dihydro-2,3-dihydroxybenzoate => 2,3-Dihydroxybenzoate. (2S,3S)-2,3-Dihydro-2,3-dihydroxybenzoate + NAD+ <=> 2,3-Dihydroxybenzoate + NADH + H+ (R01505, EC 1.3.1.28). Catalysed by 2,3-dihydro-2,3-dihydroxybenzoate dehydrogenase: dhbA (JSY38_03035).
- 2,3-Dihydroxybenzoate => Enterochelin. 6 ATP + 3 2,3-Dihydroxybenzoate + 3 L-Serine <=> Enterochelin + 6 AMP + 6 Diphosphate (R07644, EC 6.3.2.14). Catalysed by bifunctional isochorismate lyase / aryl carrier protein: JSY38_03040; enterobactin synthetase component D / holo-[acyl-carrier protein] synthase: JSY38_03030; 2,3-dihydroxybenzoate---[aryl-carrier protein] ligase: JSY38_03045; L-serine---[L-seryl-carrier protein] ligase: JSY38_03070.

The pathway described above: Biosynthesis of siderophore group nonribosomal peptides - Marinomonas foliarum
KEGG pathway mfoi01053
Class: Metabolism > Metabolism of terpenoids and polyketides
